Clusters of the STRING functional association network
Organism: Streptomyces sclerotialus

Mixed, incl. ATP-grasp domain, and EutQ-like cupin domain: GCA_000720555_00608; GCA_000720555_00610; GCA_000720555_00612; GCA_000720555_00613; GCA_000720555_02694; GCA_000720555_05550
Mixed, incl. BetI-type transcriptional repressor, C-terminal, and Alpha/beta hydrolase family: GCA_000720555_00502; GCA_000720555_00503; GCA_000720555_00531; GCA_000720555_00532; GCA_000720555_00533; GCA_000720555_00964; GCA_000720555_00965
Mostly uncharacterized, incl. Protein glycosylation, and Glutamate-cysteine ligase activity: GCA_000720555_00163; GCA_000720555_00165; GCA_000720555_00168; GCA_000720555_00246; GCA_000720555_00564; GCA_000720555_00565; GCA_000720555_01695; GCA_000720555_01696; GCA_000720555_02941; GCA_000720555_02942; GCA_000720555_02943; GCA_000720555_02944; GCA_000720555_03423; GCA_000720555_05900; GCA_000720555_05901; GCA_000720555_05902; GCA_000720555_05903; GCA_000720555_05904
Mixed, incl. Glutamate-cysteine ligase activity, and Acetyltransferase (GNAT) domain: GCA_000720555_00246; GCA_000720555_05900; GCA_000720555_05901; GCA_000720555_05902; GCA_000720555_05903; GCA_000720555_05904
Mixed, incl. Response to radiation, and NAD+ kinase activity: GCA_000720555_06853; GCA_000720555_06854; GCA_000720555_06855; GCA_000720555_06856; GCA_000720555_06857
Mixed, incl. Protein glycosylation, and Polysaccharide deacetylase: GCA_000720555_00163; GCA_000720555_00165; GCA_000720555_00168; GCA_000720555_01695; GCA_000720555_01696; GCA_000720555_03423
Mostly uncharacterized, incl. Glycosyl hydrolases family 25, and Metallodipeptidase activity: GCA_000720555_00385; GCA_000720555_00386; GCA_000720555_00387; GCA_000720555_00388; GCA_000720555_00770; GCA_000720555_02557; GCA_000720555_02558; GCA_000720555_02559; GCA_000720555_03845; GCA_000720555_03846; GCA_000720555_04185; GCA_000720555_04187; GCA_000720555_04188; GCA_000720555_04189; GCA_000720555_04476; GCA_000720555_04477; GCA_000720555_04478; GCA_000720555_04479; GCA_000720555_04480; GCA_000720555_04483; GCA_000720555_05322; GCA_000720555_05323; GCA_000720555_05324; GCA_000720555_05484; GCA_000720555_05486; GCA_000720555_06669; GCA_000720555_06670; GCA_000720555_06673; GCA_000720555_06674
Mixed, incl. Glycosyl hydrolases family 25, and Metallodipeptidase activity: GCA_000720555_00385; GCA_000720555_00386; GCA_000720555_00387; GCA_000720555_00388; GCA_000720555_05322; GCA_000720555_05323; GCA_000720555_05324; GCA_000720555_05484; GCA_000720555_05486; GCA_000720555_06669; GCA_000720555_06670; GCA_000720555_06673; GCA_000720555_06674
Mixed, incl. Glycosyl hydrolases family 25, and Parallel beta-helix repeats: GCA_000720555_00385; GCA_000720555_00386; GCA_000720555_00387; GCA_000720555_00388; GCA_000720555_05322; GCA_000720555_05323; GCA_000720555_05324
Mixed, incl. Site of DNA damage, and Phosphoglycerate mutase activity: GCA_000720555_00770; GCA_000720555_02557; GCA_000720555_02558; GCA_000720555_02559; GCA_000720555_03845; GCA_000720555_03846; GCA_000720555_04476; GCA_000720555_04477; GCA_000720555_04478; GCA_000720555_04479; GCA_000720555_04480; GCA_000720555_04483
Mixed, incl. Phosphoglycerate mutase activity, and Heme catabolic process: GCA_000720555_04476; GCA_000720555_04477; GCA_000720555_04478; GCA_000720555_04479; GCA_000720555_04480; GCA_000720555_04483
Mixed, incl. Regulation of nuclease activity, and Site of DNA damage: GCA_000720555_00770; GCA_000720555_02557; GCA_000720555_02558; GCA_000720555_02559; GCA_000720555_03845; GCA_000720555_03846
Mostly uncharacterized, incl. Globin, and Lactone catabolic process: GCA_000720555_00376; GCA_000720555_00377; GCA_000720555_00378; GCA_000720555_00379; GCA_000720555_01242; GCA_000720555_01244; GCA_000720555_02054; GCA_000720555_02511; GCA_000720555_02512; GCA_000720555_02514; GCA_000720555_02516; GCA_000720555_02518; GCA_000720555_02519; GCA_000720555_03672; GCA_000720555_06191; GCA_000720555_06192; GCA_000720555_06193; GCA_000720555_06194
Mixed, incl. Globin, and Lactone catabolic process: GCA_000720555_02511; GCA_000720555_02512; GCA_000720555_02514; GCA_000720555_02516; GCA_000720555_02518; GCA_000720555_02519
Mixed, incl. Glycosyl hydrolases family 18, and Cell aggregation: GCA_000720555_01242; GCA_000720555_01244; GCA_000720555_02054; GCA_000720555_03672; GCA_000720555_06191
Mixed, incl. Glycerol metabolic process, and SLBB domain: GCA_000720555_02827; GCA_000720555_03022; GCA_000720555_03023; GCA_000720555_03024; GCA_000720555_03025; GCA_000720555_03837; GCA_000720555_06402; GCA_000720555_06573; GCA_000720555_06574; GCA_000720555_06575; GCA_000720555_06576; GCA_000720555_06577; GCA_000720555_06578
Mostly uncharacterized, incl. Berberine and berberine like , and AIR carboxylase: GCA_000720555_00437; GCA_000720555_00438; GCA_000720555_00439; GCA_000720555_00440; GCA_000720555_00441; GCA_000720555_01499; GCA_000720555_01500; GCA_000720555_01501; GCA_000720555_01502; GCA_000720555_02272; GCA_000720555_02274; GCA_000720555_02275; GCA_000720555_02276; GCA_000720555_02277; GCA_000720555_02278; GCA_000720555_02768; GCA_000720555_02769; GCA_000720555_04260; GCA_000720555_04261; GCA_000720555_04262; GCA_000720555_06137; GCA_000720555_06138; GCA_000720555_06139
Mostly uncharacterized, incl. AIR carboxylase, and Nickel: GCA_000720555_00437; GCA_000720555_00438; GCA_000720555_00439; GCA_000720555_00440; GCA_000720555_00441; GCA_000720555_02272; GCA_000720555_02274; GCA_000720555_02275; GCA_000720555_02276; GCA_000720555_02277; GCA_000720555_02278; GCA_000720555_02768; GCA_000720555_02769
Mixed, incl. AIR carboxylase, and Nickel: GCA_000720555_02272; GCA_000720555_02274; GCA_000720555_02275; GCA_000720555_02276; GCA_000720555_02277; GCA_000720555_02278
Mixed, incl. Amidohydrolase, and Metalloendopeptidase activity: GCA_000720555_00437; GCA_000720555_00438; GCA_000720555_00439; GCA_000720555_00440; GCA_000720555_00441
Mixed, incl. OB-fold nucleic acid binding domain, and Coenzyme A biosynthesis: GCA_000720555_06573; GCA_000720555_06574; GCA_000720555_06575; GCA_000720555_06576; GCA_000720555_06577
Mixed, incl. Berberine and berberine like , and Crp-like helix-turn-helix domain: GCA_000720555_04260; GCA_000720555_04261; GCA_000720555_04262; GCA_000720555_06137; GCA_000720555_06138; GCA_000720555_06139
Mixed, incl. Major Facilitator Superfamily, and SWIM zinc finger: GCA_000720555_00278; GCA_000720555_00279; GCA_000720555_00281; GCA_000720555_00290; GCA_000720555_00292; GCA_000720555_00293; GCA_000720555_00952; GCA_000720555_00953; GCA_000720555_00954; GCA_000720555_00955; GCA_000720555_00956; GCA_000720555_00957; GCA_000720555_00958; GCA_000720555_00959; GCA_000720555_00960; GCA_000720555_00961; GCA_000720555_01040; GCA_000720555_01282; GCA_000720555_01283; GCA_000720555_01284; GCA_000720555_01285; GCA_000720555_01286; GCA_000720555_01287; GCA_000720555_01732; GCA_000720555_01733; GCA_000720555_02093; GCA_000720555_02101; GCA_000720555_02260; GCA_000720555_02298; GCA_000720555_02894; GCA_000720555_02896; GCA_000720555_02897; GCA_000720555_02898; GCA_000720555_02899; GCA_000720555_06257
Mostly uncharacterized, incl. SWIM zinc finger, and Thylakoid: GCA_000720555_00290; GCA_000720555_00292; GCA_000720555_00293; GCA_000720555_00952; GCA_000720555_00953; GCA_000720555_00954; GCA_000720555_00955; GCA_000720555_00956; GCA_000720555_00957; GCA_000720555_00958; GCA_000720555_00959; GCA_000720555_00960; GCA_000720555_00961; GCA_000720555_01282; GCA_000720555_01283; GCA_000720555_01284; GCA_000720555_01285; GCA_000720555_01286; GCA_000720555_01287
Mixed, incl. SnoaL-like domain, and HpcH/HpaI aldolase/citrate lyase family: GCA_000720555_00952; GCA_000720555_00953; GCA_000720555_00954; GCA_000720555_00955; GCA_000720555_00956; GCA_000720555_00957; GCA_000720555_00958; GCA_000720555_00959; GCA_000720555_00960; GCA_000720555_00961
Mixed, incl. SnoaL-like domain, and HpcH/HpaI aldolase/citrate lyase family: GCA_000720555_00953; GCA_000720555_00954; GCA_000720555_00955; GCA_000720555_00956; GCA_000720555_00958
Mixed, incl. SWIM zinc finger, and Thylakoid: GCA_000720555_01282; GCA_000720555_01283; GCA_000720555_01284; GCA_000720555_01285; GCA_000720555_01286; GCA_000720555_01287
Major Facilitator Superfamily, and Protein of unknown function (DUF3618): GCA_000720555_00278; GCA_000720555_00279; GCA_000720555_00281; GCA_000720555_01040; GCA_000720555_01732; GCA_000720555_01733; GCA_000720555_02093; GCA_000720555_02101; GCA_000720555_02260; GCA_000720555_02298; GCA_000720555_02894; GCA_000720555_02896; GCA_000720555_02897; GCA_000720555_02898; GCA_000720555_02899; GCA_000720555_06257
Major Facilitator Superfamily, and Sugar (and other) transporter: GCA_000720555_00278; GCA_000720555_00279; GCA_000720555_00281; GCA_000720555_01040; GCA_000720555_01732; GCA_000720555_01733; GCA_000720555_02093; GCA_000720555_02101; GCA_000720555_02260; GCA_000720555_02298; GCA_000720555_06257
Sugar (and other) transporter, and Major Facilitator Superfamily: GCA_000720555_01040; GCA_000720555_02093; GCA_000720555_02101; GCA_000720555_02260; GCA_000720555_02298; GCA_000720555_06257
Mixed, incl. Protein of unknown function (DUF3618), and Small Multidrug Resistance protein: GCA_000720555_02894; GCA_000720555_02896; GCA_000720555_02897; GCA_000720555_02898; GCA_000720555_02899
Mixed, incl. Response to amino acid, and SUKH-4 immunity protein: GCA_000720555_00357; GCA_000720555_00358; GCA_000720555_00359; GCA_000720555_00830; GCA_000720555_01219; GCA_000720555_01220; GCA_000720555_01221; GCA_000720555_01254; GCA_000720555_02592; GCA_000720555_02593
Mixed, incl. SUKH-4 immunity protein, and Protein carboxylation: GCA_000720555_01219; GCA_000720555_01220; GCA_000720555_01221; GCA_000720555_02592; GCA_000720555_02593
Mixed, incl. Beta-keto acid cleavage enzyme, and Penicillin amidase: GCA_000720555_00666; GCA_000720555_06246; GCA_000720555_06247; GCA_000720555_06248; GCA_000720555_06249; GCA_000720555_06250
Mixed, incl. SLBB domain, and Horizontal gene transfer: GCA_000720555_02827; GCA_000720555_03022; GCA_000720555_03023; GCA_000720555_03837; GCA_000720555_06402
Mixed, incl. Gated channel activity, and DNA integration: GCA_000720555_07168; GCA_000720555_07169; GCA_000720555_07170; GCA_000720555_07171; GCA_000720555_07172
Mostly uncharacterized, incl. Protein of unknown function (DUF2637): GCA_000720555_03873; GCA_000720555_03874; GCA_000720555_03875; GCA_000720555_03876; GCA_000720555_03877; GCA_000720555_03879; GCA_000720555_05805
Mixed, incl. tRNA threonylcarbamoyladenosine modification, and Alanine racemase activity: GCA_000720555_04882; GCA_000720555_04883; GCA_000720555_04884; GCA_000720555_04885; GCA_000720555_04886; GCA_000720555_04887; GCA_000720555_04888; GCA_000720555_04889
Mixed, incl. Bacterial PH domain, and Exoribonuclease activity: GCA_000720555_04808; GCA_000720555_04810; GCA_000720555_04811; GCA_000720555_06998; GCA_000720555_07001; GCA_000720555_07002
Mixed, incl. Cysteine and methionine metabolism, and Pyridoxal-phosphate dependent enzyme: GCA_000720555_00070; GCA_000720555_00392; GCA_000720555_00395; GCA_000720555_00396; GCA_000720555_00397; GCA_000720555_00829; GCA_000720555_00912; GCA_000720555_01073; GCA_000720555_01074; GCA_000720555_01123; GCA_000720555_01348; GCA_000720555_01399; GCA_000720555_01652; GCA_000720555_01757; GCA_000720555_02140; GCA_000720555_02167; GCA_000720555_02359; GCA_000720555_03254; GCA_000720555_03260; GCA_000720555_03265; GCA_000720555_03302; GCA_000720555_03399; GCA_000720555_03400; GCA_000720555_03490; GCA_000720555_03491; GCA_000720555_03669; GCA_000720555_03739; GCA_000720555_04044; GCA_000720555_04554; GCA_000720555_04633; GCA_000720555_04951; GCA_000720555_05266; GCA_000720555_05366; GCA_000720555_05383; GCA_000720555_05384; GCA_000720555_05385; GCA_000720555_05487; GCA_000720555_05513; GCA_000720555_05647; GCA_000720555_05883; GCA_000720555_06010; GCA_000720555_06111; GCA_000720555_06284; GCA_000720555_06440; GCA_000720555_06444; GCA_000720555_06610; GCA_000720555_06637; GCA_000720555_06871; GCA_000720555_07202; GCA_000720555_07203; GCA_000720555_07212
